A KEGG organism pathway
Organism: Ammodytes marinus (lesser sand-eel)
Genes are placed on KEGG's reference pathway by orthology. The organism may not use every step.
Only part of this genome's gene assignments is listed here.

Reactions
Coniferyl alcohol <=> Guaiacyl lignin (R02596, EC 1.11.1.7). Catalysed by peroxiredoxin 6: prdx6 (307254355), LOC307255221 (307255221).
Sinapyl alcohol <=> Syringyl lignin (R03919, EC 1.11.1.7). Catalysed by peroxiredoxin 6: prdx6, LOC307255221.
5-Hydroxyconiferyl alcohol <=> 5-Hydroxy-guaiacyl lignin (R07443, EC 1.11.1.7). Catalysed by peroxiredoxin 6: prdx6, LOC307255221.
4-Coumaryl alcohol <=> p-Hydroxyphenyl lignin (R04007, EC 1.11.1.7). Catalysed by peroxiredoxin 6: prdx6, LOC307255221.

This pathway is Phenylpropanoid biosynthesis - Ammodytes marinus (lesser sand-eel).
KEGG pathway ammm00940
Class: Metabolism > Biosynthesis of other secondary metabolites
